One subsystem of EMBL GEMs Kushneria avicenniae DSM 23439, a genome-scale metabolic model of Kushneria avicenniae DSM 23439: 13 reactions and 17 genes.
The model file names no subsystems; reactions are grouped by the subsystem or pathway that their identifiers have in BiGG, VMH, KEGG or MetaCyc, so a group may be only a fragment of its pathway.

1. Oxoglutarate dehydrogenase (dihydrolipoamide S-succinyltransferase), EC 2.3.1.61
   CoA + S Succinyldihydrolipoamide => Succinyl-CoA + Dihydrolipoamide  (cytosol)
   Genes: WP_090130552.1

2. Succinyl-CoA synthetase (ADP-forming), EC 6.2.1.5
   ATP + CoA + Succinate <=> ADP + Phosphate + Succinyl-CoA  (cytosol)
   Genes: WP_090130546.1 and WP_090130548.1

3. Fumarase, EC 4.2.1.2
   Fumarate + H2O <=> L-Malate  (cytosol)
   Genes: WP_090134603.1 or WP_090136215.1

4. Malate dehydrogenase (ubiquinone 8 as acceptor)
   L-Malate + Ubiquinone-8 => Oxaloacetate + Ubiquinol-8  (cytosol)
   Genes: WP_090131513.1

5. Citrate synthase, EC 2.3.3.3
   Acetyl-CoA + H2O + Oxaloacetate => Citrate + CoA + H+  (cytosol)
   Genes: WP_090130562.1

6. Aconitase, EC 4.2.1.3
   Citrate <=> Isocitrate  (cytosol)
   Genes: WP_090131147.1

7. Aconitase (half-reaction B, Isocitrate hydro-lyase), EC 4.2.1.3
   Cis-Aconitate + H2O <=> Isocitrate  (cytosol)
   Genes: WP_090131147.1

8. Isocitrate dehydrogenase (NADP), EC 1.1.1.42
   Isocitrate + NADP+ <=> 2-Oxoglutarate + CO2 + NADPH  (cytosol)
   Genes: WP_090131781.1 or WP_090135683.1

9. 2-Oxogluterate dehydrogenase, EC 2.3.1.61
   2-Oxoglutarate + CoA + NAD+ => CO2 + NADH + Succinyl-CoA  (cytosol)
   Genes: WP_090130550.1 and WP_090130552.1 and WP_090130554.1

10. Aconitase (half-reaction A, Citrate hydro-lyase), EC 4.2.1.3
   Citrate <=> Cis-Aconitate + H2O  (cytosol)
   Genes: WP_090131147.1

11. Citrate lyase, EC 4.1.3.6
   Citrate => Acetate + Oxaloacetate  (cytosol)
   Genes: WP_090134590.1

12. Malate dehydrogenase (menaquinone 8 as acceptor)
   L-Malate + Menaquinone 8 => Menaquinol 8 + Oxaloacetate  (cytosol)
   Genes: WP_090131513.1

13. Succinate dehydrogenase, EC 1.3.5.1
   FADH2 + Fumarate => FAD + Succinate  (cytosol)
   Genes: WP_090130556.1 and WP_090130558.1 and WP_090130560.1 and WP_090130822.1

Subsystem: Citric Acid Cycle